NAD(+) biosynthesis in Vreelandella azerica

Class: Cofactor biosynthesis. Proteins placed by automatic annotation (unreviewed entries).

Sub-pathway: iminoaspartate from L-aspartate (oxidase route)
Step 1 of 1: L-aspartate oxidase (EC 1.4.3.16). Genes: nadB (HLB35_11895, A0A7Y3XBH7)
  L-aspartate + O2 = iminosuccinate + H2O2 [RHEA:25876]

Sub-pathway: nicotinate D-ribonucleotide from nicotinate
Step 1 of 1: nicotinate phosphoribosyltransferase (EC 6.3.4.21). Genes: HLB35_12400 (A0A7Y3XBI1)
  5-phospho-alpha-D-ribose 1-diphosphate + nicotinate + ATP + H2O = nicotinate beta-D-ribonucleotide + ADP + phosphate + diphosphate [RHEA:36163]

Sub-pathway: nicotinate D-ribonucleotide from quinolinate
Step 1 of 1: nicotinate-nucleotide diphosphorylase (carboxylating) (EC 2.4.2.19). Genes: HLB35_08765 (A0A7Y3TX79)
  nicotinate beta-D-ribonucleotide + CO2 + diphosphate = quinolinate + 5-phospho-alpha-D-ribose 1-diphosphate + 2 H(+) [RHEA:12733]

Sub-pathway: deamido-NAD(+) from nicotinate D-ribonucleotide
Step 1 of 1: nicotinate-nucleotide adenylyltransferase (EC 2.7.7.18). Genes: nadD (HLB35_11425, A0A7Y3TXU0)
  nicotinate beta-D-ribonucleotide + ATP + H(+) = deamido-NAD(+) + diphosphate [RHEA:22860]

Not placed at a step:
Other members. Genes: nadA (HLB35_05440, A0A7Y3X966)
